Organism: Stakelama pacifica. Proteins placed by automatic annotation (unreviewed entries).

Member: 3-deoxy-8-phosphooctulonate synthase (EC 2.5.1.55). Genes: kdsA (EV664_11215, A0A4R6FE58)
  D-arabinose 5-phosphate + phosphoenolpyruvate + H2O = 3-deoxy-alpha-D-manno-2-octulosonate-8-phosphate + phosphate [RHEA:14053]

Pathway: lipopolysaccharide biosynthesis (bacterial outer membrane biogenesis) in Stakelama pacifica.
